Organism: Corynebacterium suranareeae. Proteins placed by automatic annotation (unreviewed entries).

Sub-pathway: spermidine from putrescine
Step 1 of 1: spermidine synthase (EC 2.5.1.16). Genes: speE (N24_2785, A0A160PS14)
  S-adenosyl 3-(methylsulfanyl)propylamine + putrescine = S-methyl-5'-thioadenosine + spermidine + H(+) [RHEA:12721]

Pathway: spermidine biosynthesis (amine and polyamine biosynthesis) in Corynebacterium suranareeae.
